Galactose metabolism in Macaca fascicularis

Class: Carbohydrate metabolism. Proteins placed by automatic annotation (unreviewed entries).

Member: aldose 1-epimerase (EC 5.1.3.3). Genes: ENSMFAG00000041315.2 (A0A2K5WVT6)
  alpha-D-glucose = beta-D-glucose [RHEA:10264]
  alpha-D-galactose = beta-D-galactose [RHEA:28675]
Member: UDP-glucose--hexose-1-phosphate uridylyltransferase (EC 2.7.7.12). Genes: ENSMFAG00000044283.2 (G7PS28)
  alpha-D-galactose 1-phosphate + UDP-alpha-D-glucose = alpha-D-glucose 1-phosphate + UDP-alpha-D-galactose [RHEA:13989]
Member: UDP-glucose 4-epimerase (EC 5.1.3.2); UDP-N-acetylglucosamine 4-epimerase (EC 5.1.3.7). Genes: Q4R651, ENSMFAG00000001926.2 (A0A2K5TWK3)
  UDP-alpha-D-glucose = UDP-alpha-D-galactose [RHEA:22168]
  UDP-N-acetyl-alpha-D-glucosamine = UDP-N-acetyl-alpha-D-galactosamine [RHEA:20517]
Member: aldose 1-epimerase (EC 5.1.3.3). Genes: ENSMFAG00000041315.2 (A0A2K5WVB1)
  alpha-D-galactose = beta-D-galactose [RHEA:28675]
Other members. Genes: ENSMFAG00000001926.2 (A0A7N9C7P3)
